Protein modification > phosphorylation > protein tyrosine phosphatase (PTP) superfamily > classical PTP phosphatase
Triticum turgidum, MapMan bin assignment (PLAZA 5.0)

Identifier: 18.4.24.1
Parent bin: Protein modification > phosphorylation > protein tyrosine phosphatase (PTP) superfamily

Genes assigned to this bin (4):
TRITD2Av1G078540, TRITD2Bv1G086360, TRITD4Av1G171380, TRITD4Bv1G034940
